Organism: Anaerotruncus colihominis DSM 17241. Proteins placed by automatic annotation (unreviewed entries).

Sub-pathway: isocitrate from oxaloacetate
Step 1 of 2: citrate synthase (unknown stereospecificity) (EC 2.3.3.16); citrate (Si)-synthase (EC 2.3.3.1). Genes: ANACOL_04285 (B0PHJ2)
  oxaloacetate + acetyl-CoA + H2O = citrate + CoA + H(+) [RHEA:16845]

Not placed at a step:
Other members. Genes: ANACOL_00054 (B0P5N2), ANACOL_04012 (B0PGZ1)

Pathway: tricarboxylic acid cycle (carbohydrate metabolism) in Anaerotruncus colihominis DSM 17241.
